Organism: Aeromonas diversa CDC 2478-85. Proteins placed by automatic annotation (unreviewed entries).

Other members. Genes: tyrA (G114_16795, N9VGK4)

Pathway: L-tyrosine biosynthesis (amino-acid biosynthesis) in Aeromonas diversa CDC 2478-85.
